Organism: Daucus carota
Source: MapMan bin assignment (PLAZA 5.0)

Genes assigned to this bin (1):
- DCAR_011313

MapMan bin: External stimuli response > pathogen > pattern-triggered immunity (PTI) network > fungal elicitor response > CERK1-LYK5 chitin receptor complex > component LYK5
Identifier: 26.9.1.2.1.1
Parent bin: External stimuli response > pathogen > pattern-triggered immunity (PTI) network > fungal elicitor response > CERK1-LYK5 chitin receptor complex
